urate degradation to allantoin

Organism: Brachypodium distachyon
Source: BrachyCyc Gramene table (computationally predicted pathway/genome database)

Identifier: PWY-5691
Pathway class: Urate Degradation
Linked pathways: (S)-(+)-allantoin -> Allantoin Degradation
Evidence in the reference record: computational, experimental
References: PMID 1998721

Summary (from the reference record of this pathway):
The purine degradation pathway plays an important role in nitrogen metabolism in most organisms. The final product of de novo purine biosynthesis, IMP, is degraded through sequential enzymatic steps into urate, which contains a high level of nitrogen [PMID 11891236] (see purine nucleotides degradation I (plants)). In most organisms, including some bacteria, plants, and certain animals, urate is metabolized via a common pathway, producing the stereospecific form (S)-(+)-allantoin as the final product [PMID 16317038]. Some organisms that are not able to degrade urate include humans, apes, birds and reptiles [PMID 16462750]. It has previously been thought that allantoin is formed from urate in a single step, catalyzed by sepiapterin reductase. However, it is now established that the process involves three different enzymes [PMID 16462750]. In the first step of the pathway factor-independent urate hydroxylase catalyzes the conversion of urate to 5-hydroxyisourate. 5-hydroxyisourate is relatively unstable, and indeed decomposes in vitro to yield allantoin. However, this spontaneous reaction is unlikely to be physiologically relevant, because spontaneous decomposition yields racemic allantoin, while organisms contain mostly the (S)-(+)-allantoin enantiomer. An enzyme that catalyzes the hydrolysis of the N1-C6 bond of 5-hydroxyisourate, forming 2-oxo-4-hydroxy-4-carboxy-5-ureidoimidazoline, has been discovered and isolated from Glycine max [PMID 10567345]. An enzyme that catalyzes the decarboxylation of 2-oxo-4-hydroxy-4-carboxy-5-ureidoimidazoline to (S)-(+)-allantoin was first discovered in mouse [PMID 16462750] and later purified from Arabidopsis thaliana col[PMID 20167108, 20511299] and Bacillus subtilis [PMID 17567580]. This pathway is part of various metaboilc processes, including both degradative pathways, such as the degradation of purines to glyoxylate and urea or ammonia, and biosynthetic pathways, such as the plant biosynthesis of ureides, which is part of the mechanism used by tropical legumes to trasport the nitrogen fixed by their bacterial symbionts in the root nodules to the rest of the plant (see ureide biosynthesis).

Steps:
1. urate + dioxygen + H2O => (S)-5-hydroxyisourate + hydrogen peroxide (EC 1.7.3.3; URATE-OXIDASE-RXN)
   enzyme: unnamed (annotated "purine base metabolic process"), encoded by BRADI2G55950
2. (S)-5-hydroxyisourate + H2O => (S)-2-oxo-4-hydroxy-4-carboxy-5-ureidoimidazoline + H+ (EC 3.5.2.17; 3.5.2.17-RXN)
   enzyme: hydrolase activity, hydrolyzing O-glycosyl compounds, encoded by BRADI2G59660, BRADI3G45640, BRADI3G45650, BRADI2G09200, BRADI2G09187, BRADI3G45607, BRADI2G59650, BRADI2G27770, BRADI3G45627
3. H+ + (S)-2-oxo-4-hydroxy-4-carboxy-5-ureidoimidazoline => (S)-(+)-allantoin + CO2 (EC 4.1.1.97; RXN-6201)
   no enzyme is linked to this step in the database

Genes (10): BRADI2G55950, BRADI2G59660, BRADI3G45640, BRADI3G45650, BRADI2G09200, BRADI2G09187, BRADI3G45607, BRADI2G59650, BRADI2G27770, BRADI3G45627
